# Alanine, aspartate and glutamate metabolism - Streptomyces actuosus
KEGG pathway sact00250
Organism: Streptomyces actuosus (Prokaryotes > Bacteria > Actinomycetota > Streptomyces)
The steps and any description are KEGG's general ones. This genome's genes are matched to them by orthology.
Class: Metabolism > Amino acid metabolism

GABA (gamma-Aminobutyrate) shunt (module M00027, complete in this genome)
(1) L-Glutamate => 4-Aminobutanoate. L-Glutamate <=> 4-Aminobutanoate + CO2 (R00261, EC 4.1.1.15). Catalysed by glutamate decarboxylase: DMT42_21705.
(2) 4-Aminobutanoate <=> Succinate semialdehyde. 4-Aminobutanoate + 2-Oxoglutarate <=> Succinate semialdehyde + L-Glutamate (R01648, EC 2.6.1.19). Catalysed by 4-aminobutyrate aminotransferase: DMT42_00670, DMT42_31050; 4-aminobutyrate aminotransferase / (S)-3-amino-2-methylpropionate transaminase / 5-aminovalerate transaminase: gabT (DMT42_28275).
(3) Succinate semialdehyde => Succinate. Succinate semialdehyde + NAD+ + H2O <=> Succinate + NADH + H+ (R00713, EC 1.2.1.16). Catalysed by succinate-semialdehyde dehydrogenase / glutarate-semialdehyde dehydrogenase: DMT42_05060, gabD2 (DMT42_23710). Alternatively: Succinate semialdehyde + NADP+ + H2O <=> Succinate + NADPH + H+ (R00714, EC 1.2.1.16, 1.2.1.79). Catalysed by succinate-semialdehyde dehydrogenase / glutarate-semialdehyde dehydrogenase: DMT42_05060, gabD2.

Further reactions
* L-Glutamate <=> Ammonia + 2-Oxoglutarate. L-Glutamate + NAD+ + H2O <=> 2-Oxoglutarate + Ammonia + NADH + H+ (R00243, EC 1.4.1.2). Catalysed by glutamate dehydrogenase: DMT42_15690.
* L-Glutamate <=> Ammonia + 2-Oxoglutarate. L-Glutamate + NADP+ + H2O <=> 2-Oxoglutarate + Ammonia + NADPH + H+ (R00248, EC 1.4.1.13). Catalysed by glutamate synthase (NADPH) large chain: DMT42_10115; glutamate synthase (NADPH) small chain: gltD (DMT42_09250), gltD (DMT42_10110).
* L-Glutamine + 2-Oxoglutarate => L-Glutamate. 2 L-Glutamate + NADP+ <=> L-Glutamine + 2-Oxoglutarate + NADPH + H+ (R00114, EC 1.4.1.13). Catalysed by glutamate synthase (NADPH) large chain: DMT42_10115; glutamate synthase (NADPH) small chain: gltD.
* L-Glutamate => L-Glutamine. ATP + L-Glutamate + Ammonia <=> ADP + Orthophosphate + L-Glutamine (R00253, EC 6.3.1.2). Catalysed by glutamine synthetase: DMT42_32710, DMT42_07085, glnA (DMT42_11065), DMT42_11235, glnA (DMT42_11450).
* L-Glutamine => Ammonia + L-Glutamate. L-Glutamine + H2O <=> L-Glutamate + Ammonia (R00256, EC 3.5.1.2, 6.3.5.5). Catalysed by glutaminase: DMT42_03615; carbamoyl-phosphate synthase large subunit: carB (DMT42_06330); carbamoyl-phosphate synthase small subunit: DMT42_06335; phosphoribosylformylglycinamidine synthase subunit PurQ / glutaminase: DMT42_18715.
* L-Glutamine => Carbamoyl phosphate. 2 ATP + L-Glutamine + HCO3- + H2O <=> 2 ADP + Orthophosphate + L-Glutamate + Carbamoyl phosphate (R00575, EC 6.3.5.5). Catalysed by carbamoyl-phosphate synthase large subunit: carB; carbamoyl-phosphate synthase small subunit: DMT42_06335.
* L-Glutamine => D-Glucosamine 6-phosphate. L-Glutamine + D-Fructose 6-phosphate <=> L-Glutamate + D-Glucosamine 6-phosphate (R00768, EC 2.6.1.16). Catalysed by glutamine---fructose-6-phosphate transaminase (isomerizing): glmS (DMT42_14695), glmS (DMT42_23495).
* L-Glutamine => 5-Phosphoribosylamine. 5-Phosphoribosylamine + Diphosphate + L-Glutamate <=> L-Glutamine + 5-Phospho-alpha-D-ribose 1-diphosphate + H2O (R01072, EC 2.4.2.14). Catalysed by amidophosphoribosyltransferase: DMT42_18690.
* (S)-1-Pyrroline-5-carboxylate <=> L-Glutamate. (S)-1-Pyrroline-5-carboxylate + NAD+ + 2 H2O <=> L-Glutamate + NADH + H+ (R00707, EC 1.2.1.88). Catalysed by 1-pyrroline-5-carboxylate dehydrogenase: pruA (DMT42_27520).
* (S)-1-Pyrroline-5-carboxylate <=> L-Glutamate. (S)-1-Pyrroline-5-carboxylate + NADP+ + 2 H2O <=> L-Glutamate + NADPH + H+ (R00708, EC 1.2.1.88). Catalysed by 1-pyrroline-5-carboxylate dehydrogenase: pruA.
* L-Alanine <=> Pyruvate. L-Alanine + 2-Oxoglutarate <=> Pyruvate + L-Glutamate (R00258, EC 2.6.1.2). Catalysed by alanine-synthesizing transaminase: DMT42_30690, DMT42_24740.
* Pyruvate => L-Alanine. L-Alanine + NAD+ + H2O <=> Pyruvate + Ammonia + NADH + H+ (R00396, EC 1.4.1.1). Catalysed by alanine dehydrogenase: ald (DMT42_08000).
* L-Aspartate <=> Oxaloacetate. L-Aspartate + 2-Oxoglutarate <=> Oxaloacetate + L-Glutamate (R00355, EC 2.6.1.1). Catalysed by aspartate aminotransferase: DMT42_23085.
* L-Aspartate => Oxaloacetate. L-Aspartate + H2O + Oxygen <=> Oxaloacetate + Ammonia + Hydrogen peroxide (R00357, EC 1.4.3.16). Catalysed by L-aspartate oxidase: DMT42_21865.
* L-Aspartate => Fumarate. L-Aspartate <=> Fumarate + Ammonia (R00490, EC 4.3.1.1). Catalysed by aspartate ammonia-lyase: aspA (DMT42_03620).
* L-Aspartate <=> L-Asparagine. ATP + L-Aspartate + L-Glutamine + H2O <=> AMP + Diphosphate + L-Asparagine + L-Glutamate (R00578, EC 6.3.5.4). Catalysed by asparagine synthase (glutamine-hydrolysing): asnB (DMT42_33050), asnB (DMT42_35545), DMT42_36230, asnB (DMT42_00675), DMT42_00985.
* L-Aspartate => N6-(1,2-Dicarboxyethyl)-AMP. GTP + IMP + L-Aspartate <=> GDP + Orthophosphate + N6-(1,2-Dicarboxyethyl)-AMP (R01135, EC 6.3.4.4). Catalysed by adenylosuccinate synthase: DMT42_21090.
* N6-(1,2-Dicarboxyethyl)-AMP => Fumarate. N6-(1,2-Dicarboxyethyl)-AMP <=> Fumarate + AMP (R01083, EC 4.3.2.2). Catalysed by adenylosuccinate lyase: DMT42_05305.
* L-Aspartate => N-Carbamoyl-L-aspartate. Carbamoyl phosphate + L-Aspartate <=> Orthophosphate + N-Carbamoyl-L-aspartate (R01397, EC 2.1.3.2). Catalysed by aspartate carbamoyltransferase catalytic subunit: DMT42_06350.
* L-Aspartate => N-(L-Arginino)succinate. ATP + L-Citrulline + L-Aspartate <=> AMP + Diphosphate + N-(L-Arginino)succinate (R01954, EC 6.3.4.5). Catalysed by argininosuccinate synthase: DMT42_24550.
* N-(L-Arginino)succinate => Fumarate. N-(L-Arginino)succinate <=> Fumarate + L-Arginine (R01086, EC 4.3.2.1). Catalysed by argininosuccinate lyase: argH (DMT42_06830).

Compounds on the reference map, across all species
Ammonia; Pyruvate; L-Glutamate; 2-Oxoglutarate; Oxaloacetate; L-Alanine; Succinate; L-Aspartate; L-Glutamine; Fumarate; L-Asparagine; Citrate; Carbamoyl phosphate; Succinate semialdehyde; 4-Aminobutanoate; D-Glucosamine 6-phosphate; D-Aspartate; N-Carbamoyl-L-aspartate; 2-Oxoglutaramate; N-Acetyl-L-aspartate; 2-Oxosuccinamate; 5-Phosphoribosylamine; N-(L-Arginino)succinate; N6-(1,2-Dicarboxyethyl)-AMP; (S)-1-Pyrroline-5-carboxylate; N-Acetylaspartylglutamate; beta-Citryl-L-glutamate; N-Acetylaspartylglutamylglutamate

Modules complete in this genome
* GABA (gamma-Aminobutyrate) shunt (M00027)

Related pathways
* Glycolysis / Gluconeogenesis; Citrate cycle (TCA cycle); Arginine biosynthesis; Purine metabolism; Pyrimidine metabolism; Glycine, serine and threonine metabolism; Monobactam biosynthesis; Lysine biosynthesis; Arginine and proline metabolism; Histidine metabolism; beta-Alanine metabolism; Cyanoamino acid metabolism; D-Amino acid metabolism; Glutathione metabolism; Amino sugar and nucleotide sugar metabolism; Pyruvate metabolism; Glyoxylate and dicarboxylate metabolism; Butanoate metabolism; C5-Branched dibasic acid metabolism; Nicotinate and nicotinamide metabolism; Pantothenate and CoA biosynthesis; Porphyrin metabolism; Nitrogen metabolism
